Protoporphyrin-IX biosynthesis in Ancylobacter aquaticus

Class: Porphyrin-containing compound metabolism. Proteins placed by automatic annotation (unreviewed entries).

Sub-pathway: 5-aminolevulinate from glycine
Step 1 of 1: 5-aminolevulinate synthase (EC 2.3.1.37). Genes: EV667_0670 (A0A4R1IBT9)
  succinyl-CoA + glycine + H(+) = 5-aminolevulinate + CO2 + CoA [RHEA:12921]

Sub-pathway: coproporphyrinogen-III from 5-aminolevulinate
Step 1 of 4: porphobilinogen synthase (EC 4.2.1.24). Genes: EV667_2226 (A0A4R1I3L6)
  2 5-aminolevulinate = porphobilinogen + 2 H2O + H(+) [RHEA:24064]
Step 2 of 4: hydroxymethylbilane synthase (EC 2.5.1.61). Genes: hemC (EV667_3773, A0A4R1HL21)
  4 porphobilinogen + H2O = hydroxymethylbilane + 4 NH4(+) [RHEA:13185]
Step 4 of 4: uroporphyrinogen decarboxylase (EC 4.1.1.37). Genes: hemE (EV667_0036, A0A4R1I748)
  uroporphyrinogen III + 4 H(+) = coproporphyrinogen III + 4 CO2 [RHEA:19865]

Sub-pathway: protoporphyrinogen-IX from coproporphyrinogen-III (AdoMet route)
Step 1 of 1: coproporphyrinogen dehydrogenase (EC 1.3.98.3). Genes: EV667_0668 (A0A4R1I5H1)
  coproporphyrinogen III + 2 S-adenosyl-L-methionine = protoporphyrinogen IX + 2 5'-deoxyadenosine + 2 L-methionine + 2 CO2 [RHEA:15425]

Sub-pathway: protoporphyrinogen-IX from coproporphyrinogen-III (O2 route)
Step 1 of 1: coproporphyrinogen oxidase (EC 1.3.3.3). Genes: hemF (EV667_2960, A0A4R1I5D6)
  coproporphyrinogen III + O2 + 2 H(+) = protoporphyrinogen IX + 2 CO2 + 2 H2O [RHEA:18257]

Sub-pathway: protoporphyrin-IX from protoporphyrinogen-IX
Step 1 of 1. Genes: EV667_0035 (A0A4R1I8R4), EV667_3152 (A0A4R1IE99)
  protoporphyrinogen IX + 3 A = protoporphyrin IX + 3 AH2 [RHEA:62000]
